Organism: Malus domestica
Source: MapMan bin assignment (PLAZA 5.0)

Genes assigned to this bin (9):
MD13G1226400, MD09G1103800, MD07G1137800, MD16G1175300, MD16G1231500, MD01G1059800, MD06G1043900, MD04G1056200, MD13G1174000

MapMan bin: Carbohydrate metabolism > starch metabolism > degradation > hydrolysis and phosphorolysis > amylase activities > beta amylase
Identifier: 3.2.3.3.1.2
Parent bin: Carbohydrate metabolism > starch metabolism > degradation > hydrolysis and phosphorolysis > amylase activities
